Methylglyoxal degradation in Marinobacter lutaoensis

Class: Secondary metabolite metabolism. Proteins placed by automatic annotation (unreviewed entries).

Sub-pathway: (R)-lactate from methylglyoxal
Step 1 of 2: lactoylglutathione lyase (EC 4.4.1.5). Genes: BTO32_10330 (A0A1V2DQY2)
  (R)-S-lactoylglutathione = methylglyoxal + glutathione [RHEA:19069]
Step 2 of 2: hydroxyacylglutathione hydrolase (EC 3.1.2.6). Genes: gloB (BTO32_07870, A0A1V2DUL0)
  an S-(2-hydroxyacyl)glutathione + H2O = a 2-hydroxy carboxylate + glutathione + H(+) [RHEA:21864]
